Fatty acid beta-oxidation in Caryophanon latum

Class: Lipid metabolism. Proteins placed by automatic annotation (unreviewed entries).

Member: 3-hydroxyacyl-CoA dehydrogenase (EC 1.1.1.35). Genes: A6K76_06540 (A0A1C0YZL2)
  a (3S)-3-hydroxyacyl-CoA + NAD(+) = a 3-oxoacyl-CoA + NADH + H(+) [RHEA:22432]
